Organism: Thermotomaculum hydrothermale AC55, genome GCF_016592575.1 (Acidobacteriota); 2 of 2 orthologous groups of one pathway present.

- AdhE, Succinate-semialdehyde dehydrogenase (COG1012; EC 1.2.1.16): TTHT_RS00895 (WP_201328157.1, 479 aa), TTHT_RS02460 (WP_201328459.1, 475 aa), TTHT_RS08265 (WP_201327501.1, 527 aa), TTHT_RS08655 (WP_201327574.1, 507 aa), TTHT_RS08660 (WP_201327575.1, 544 aa)
- PutA, Proline dehydrogenase (COG0506; EC 1.5.5.2): TTHT_RS10600 (WP_201327955.1, 309 aa)

Pathway or system: Proline degradation.
